One subsystem of 1891644.4 (emmamglass/ProbioticsAndWomensHealth), a genome-scale metabolic model of Epidermidibacterium keratini: 31 reactions and 53 genes.
The model file names no subsystems; reactions are grouped by the subsystem or pathway that their identifiers have in BiGG, VMH, KEGG or MetaCyc, so a group may be only a fragment of its pathway.
Gene identifiers with a prefix, such as eke:EK0264_10765, appear to be sequence matches in KEGG and can belong to other species.

reaction | equation | compartment | EC | gene rule | PMID
L-erythro-4-Hydroxyglutamate:NAD+ oxidoreductase | 4-Hydroxy-L-glutamate + NADH + 2 H+ ⇌ L-4-Hydroxyglutamatesemialdehyde + H2O + NAD | cytosol | 1.5.1.12, 1.5.99.8 | eke:EK0264_10765 or riv:Riv7116_3943 or gme:Gmet_3512 | -
L-erythro-4-Hydroxyglutamate:2-oxoglutarate aminotransferase | (2S,4R)-2-amino-4-hydroxypentanedioate + 2-Oxoglutarate ⇌ (2R)-2-hydroxy-4-oxopentanedioate + L-Glutamate | cytosol | 2.6.1.1, 2.6.1.23 | eke:EK0264_10180 | -
L-Ornithine:2-oxo-acid aminotransferase | Ornithine + 2-Oxoglutarate ⇌ L-Glutamate5-semialdehyde + L-Glutamate | cytosol | 2.6.1.13 | eke:EK0264_05460 | -
2-N-acetyl-L-ornithine:L-glutamate N-acetyltransferase | N-Acetylornithine + L-Glutamate ⇌ N-Acetyl-L-glutamate + Ornithine | cytosol | 2.3.1.35 | eke:EK0264_00680 | -
2-N-acetyl-L-ornithine amidohydrolase | H2O + N-Acetylornithine ⇌ Acetate + Ornithine | cytosol | 3.5.1.14, 3.5.1.16 | eke:EK0264_04505 | -
N-acetyl-L-citrulline amidohydrolase | N-Acetyl-L-citrulline + H2O ⇌ Citrulline + Acetate | cytosol | 3.5.1.16 | eke:EK0264_04505 | -
Carbamoyl-phosphate:L-ornithine carbamoyltransferase | Ornithine + Carbamoylphosphate → Phosphate + H+ + Citrulline | cytosol | 2.1.3.3 | eke:EK0264_11730 or eke:EK0264_00665 | -
ACETYLGLUTKIN-RXN | ATP + N-Acetyl-L-glutamate ⇌ ADP + n-acetylglutamyl-phosphate | cytosol | 2.7.2.8 | eke:EK0264_00675 | -
N-Acetyl-G-Glutamyl-Phosphate Reductase, Irreversible, Mitochondrial | n-acetylglutamyl-phosphate + NADPH + H+ ⇌ NADP + Phosphate + 2-Acetamido-5-oxopentanoate | cytosol | 1.2.1.38 | eke:EK0264_00685 | -
2-N-acetyl-L-ornithine:2-oxoglutarate 5-aminotransferase | 2-Oxoglutarate + N-Acetylornithine ⇌ 2-Acetamido-5-oxopentanoate + L-Glutamate | cytosol | 2.6.1.11 | eke:EK0264_00670 | -
Amino-Acid N-Acetyltransferase | Acetyl-CoA + L-Glutamate → CoA + H+ + N-Acetyl-L-glutamate | cytosol | 2.3.1.1 | eke:EK0264_00680 or gob:Gobs_1086 or pos:DT070_16340 or srn:A4G23_03747 or bgg:CFK41_07195 or eke:EK0264_12265 or ccs:CCNA_02292 | -
L-Glutamate 5-semialdehyde:NAD+ oxidoreductase | H2O + NAD + L-Glutamate5-semialdehyde ⇌ NADH + L-Glutamate + 2 H+ | cytosol | 1.2.1.88, 1.5.1.12 | eke:EK0264_10765 or riv:Riv7116_3943 or gme:Gmet_3512 | -
ATP-L-glutamate 5-phosphotransferase | ATP + L-Glutamate ⇌ ADP + L-Glutamyl 5-phosphate | cytosol | 2.7.2.11 | eke:EK0264_03000 | -
Glutamate-5-Semialdehyde Dehydrogenase, Glyoxysome | L-Glutamyl 5-phosphate + NADPH + H+ → NADP + Phosphate + L-Glutamate5-semialdehyde | cytosol | 1.2.1.41 | eke:EK0264_02995 | -
4-Guanidinobutanamide amidohydrolase | 4-Guanidinobutanamide + H2O → 4-Guanidinobutanoate + NH3 | cytosol | 3.5.1.4 | eke:EK0264_00820 or mvq:MYVA_1393 or eke:EK0264_00740 or eke:EK0264_09845 or eke:EK0264_19065 or lagg:B0E33_10030 or eke:EK0264_03270 or eke:EK0264_02730 or vei:Veis_0353 | -
putrescine:pyruvate aminotransferase | Putrescine + Pyruvate ⇌ L-Alanine + 4-Aminobutanal | cytosol | 2.6.1.-, 2.6.1.113, 2.6.1.29 | eke:EK0264_10300 | -
4-Aminobutyraldehyde:NAD+ oxidoreductase | 4-Aminobutanal + H2O + NADP ⇌ NADPH + 2 H+ + GABA | cytosol | 1.2.1.3 | nml:Namu_4544 or eke:EK0264_04455 or psea:WY02_17810 or eke:EK0264_18985 | -
1-pyrroline dehydrogenase | H2O + NAD + 4-Aminobutanal ⇌ NADH + 2 H+ + GABA | cytosol | 1.2.1.-, 1.2.1.19, 1.2.1.3 | nml:Namu_4544 or eke:EK0264_04455 or psea:WY02_17810 or eke:EK0264_18985 | -
Creatinine iminohydrolase | Creatinine + H2O + H+ ⇌ N-Methylhydantoin + NH3 | cytosol | 3.5.4.1, 3.5.4.21 | eke:EK0264_13655 or sfa:Sfla_2548 or eke:EK0264_06405 | -
N-Methylimidazolidine-2,4-dione amidohydrolase (ATP-hydrolysing) | N-Methylhydantoin + 2 H2O + ATP → N-Carbamoylsarcosine + ADP + Phosphate + 2 H+ | cytosol | 3.5.2.14 | eke:EK0264_00915 or eke:EK0264_00155 or eke:EK0264_00150 or eke:EK0264_07095 or eke:EK0264_07100 or eke:EK0264_00920 | -
1-Pyrroline-4-hydroxy-2-carboxylate aminohydrolase (decyclizing) | NH3 + 2,5-Dioxopentanoate → 1-Pyrroline-4-hydroxy-2-carboxylate + H2O + H+ | cytosol | 3.5.4.22 | bagr:BA6348_08690 | -
ARGININE-DEIMINASE-RXN | H2O + L-Arginine → NH3 + Citrulline | cytosol | 3.5.3.6 | eke:EK0264_10885 or eke:EK0264_11725 | -
1-pyrroline-5-carboxylate reductase | L-Proline + NADP ⇌ NADPH + 2 H+ + 1-Pyrroline-5-carboxylate | cytosol | 1.5.1.2 | eke:EK0264_05580 or fpla:A4U99_07255 or acij:JS278_00711 | -
1-pyrroline-5-carboxylate reductase | NAD + L-Proline ⇌ NADH + 2 H+ + 1-Pyrroline-5-carboxylate | cytosol | 1.5.1.2 | eke:EK0264_05580 or fpla:A4U99_07255 or acij:JS278_00711 | -
HPROa | trans-4-Hydroxy-L-proline + NAD ⇌ 3-Hydroxy-L-1-pyrroline-5-carboxylate + NADH + 2 H+ | cytosol | 1.5.1.2 | eke:EK0264_05580 or fpla:A4U99_07255 or acij:JS278_00711 | -
L-hydroxyproline dehydrogenase (NADP) | NADP + trans-4-Hydroxy-L-proline ⇌ NADPH + 2 H+ + 3-Hydroxy-L-1-pyrroline-5-carboxylate | cytosol | 1.5.1.2 | eke:EK0264_05580 or fpla:A4U99_07255 or acij:JS278_00711 | -
Urea-1-carboxylate amidohydrolase | Allophanate + H2O + 3 H+ → 2 CO2 + 2 NH3 | cytosol | 3.5.1.54 | acb:A1S_1269 | -
Creatinine amidohydrolase | Creatinine + H2O ⇌ Creatine | cytosol | 3.5.2.10 | eke:EK0264_07285 | -
N-Acetylputrescine:oxygen | N-Acetylputrescine + H2O + O2 → NH3 + H2O2 + N4-Acetylaminobutanal | cytosol | 1.4.3.4 | eke:EK0264_02090 | -
N4-Acetylaminobutanal:NAD+ oxidoreductase | N4-Acetylaminobutanal + H2O + NAD ⇌ 4-Acetamidobutanoate + NADH + 2 H+ | cytosol | 1.2.1.3 | nml:Namu_4544 or eke:EK0264_04455 or psea:WY02_17810 or eke:EK0264_18985 | -
Proline Racemase | L-Proline → D-Proline | cytosol | 5.1.1.4 | hdi:HDIA_0807 | -

Genes: eke:EK0264_05460, eke:EK0264_00680, gob:Gobs_1086, pos:DT070_16340, srn:A4G23_03747, bgg:CFK41_07195, eke:EK0264_12265, ccs:CCNA_02292, eke:EK0264_00915, eke:EK0264_00155, eke:EK0264_00150, eke:EK0264_07095, eke:EK0264_07100, eke:EK0264_00920, eke:EK0264_10765, riv:Riv7116_3943, gme:Gmet_3512, eke:EK0264_10180, eke:EK0264_00820, mvq:MYVA_1393, eke:EK0264_00740, eke:EK0264_09845, eke:EK0264_19065, lagg:B0E33_10030, eke:EK0264_03270, eke:EK0264_02730, vei:Veis_0353, nml:Namu_4544, eke:EK0264_04455, psea:WY02_17810, eke:EK0264_18985, eke:EK0264_10300, eke:EK0264_13655, sfa:Sfla_2548, eke:EK0264_06405, bagr:BA6348_08690, eke:EK0264_02995, eke:EK0264_04505, eke:EK0264_00670, eke:EK0264_10885, eke:EK0264_11725, eke:EK0264_05580, fpla:A4U99_07255, acij:JS278_00711, eke:EK0264_00685, eke:EK0264_11730, eke:EK0264_00665, acb:A1S_1269, eke:EK0264_00675, eke:EK0264_07285, eke:EK0264_02090, hdi:HDIA_0807, eke:EK0264_03000

Subsystem: Arginine and proline metabolism